Solute transport > carrier-mediated transport > MFS superfamily > phosphate transporter (PHT1)
Solanum tuberosum, MapMan bin assignment (PLAZA 5.0)

Identifier: 24.2.2.6
Parent bin: Solute transport > carrier-mediated transport > MFS superfamily

Genes assigned to this bin (14):
- LOC102581157 (probable inorganic phosphate transporter 1-9)
- LOC102589570 (inorganic phosphate transporter 1-4)
- LOC102600280 (probable inorganic phosphate transporter 1-3)
- LOC102604342 (inorganic phosphate transporter 1-11)
- LOC102604665 (inorganic phosphate transporter 1-11)
- PGSC0003DMG400003798
- PGSC0003DMG400003839
- PGSC0003DMG400010288
- PGSC0003DMG400010289
- PGSC0003DMG400010290
- PGSC0003DMG400013403
- PGSC0003DMG400013404
- PGSC0003DMG400017503
- PT1 (inorganic phosphate transporter)
